# Phytohormones > gibberellin

Organism: Arabidopsis thaliana
Source: MapMan bin assignment (Mercator4 X4, Ensembl Plants 39)

Phytohormones > gibberellin > synthesis (14):
GA2, KAO2, GA20OX2, GA3OX1, GA20OX4, GA20OX1, CYP88A3, GA20OX3, GA1, GA3OX3, GA3OX4, GA3, GA20OX5, GA3OX2

Phytohormones > gibberellin > perception and signal transduction (7):
- GID1A (alpha/beta-Hydrolases superfamily protein)
- RGA1 (GRAS family transcription factor family protein)
- RGL1 (RGA-like 1)
- RGL2 (RGA-like 2)
- RGL3 (RGA-like protein 3)
- SLY1 (F-box family protein)
- SLY2 (F-box family protein)

Phytohormones > gibberellin > conjugation and degradation (9):
- ATGA2OX1 (gibberellin 2-beta-dioxygenase)
- ATGA2OX3 (gibberellin 2-oxidase 3)
- CYP714A1 (cytochrome P450, family 714, subfamily A, polypeptide 1)
- CYP714A2 (cytochrome P450, family 714, subfamily A, polypeptide 2)
- GA2OX2 (gibberellin 2-oxidase)
- GA2OX4 (gibberellin 2-oxidase 4)
- GA2OX6 (gibberellin 2-oxidase 6)
- GAMT1 (S-adenosyl-L-methionine-dependent methyltransferases superfamily protein)
- GAMT2 (gibberellic acid methyltransferase 2)

Phytohormones > gibberellin > transport (1):
- AT1G68570 (Major facilitator superfamily protein)

Identifier: 11.6
Parent bin: Phytohormones
Child terms with annotated genes: Phytohormones > gibberellin > synthesis (14); Phytohormones > gibberellin > perception and signal transduction (7); Phytohormones > gibberellin > conjugation and degradation (9); Phytohormones > gibberellin > transport (1)
